Arginine biosynthesis - Prodigiosinella confusarubida ATCC 39006
KEGG pathway sera00220
Organism: Prodigiosinella confusarubida ATCC 39006 (Prokaryotes > Bacteria > Enterobacteria > Prodigiosinella)
Projected from a reference pathway through KEGG orthologs, so not all of it need apply to this organism.
Class: Metabolism > Amino acid metabolism

Ornithine biosynthesis, glutamate => ornithine (module M00028, complete in this genome):
Step 1: L-Glutamate => N-Acetyl-L-glutamate. Acetyl-CoA + L-Glutamate <=> CoA + N-Acetyl-L-glutamate (R00259, EC 2.3.1.1). Catalysed by amino-acid N-acetyltransferase: Ser39006_019615.
Step 2: N-Acetyl-L-glutamate => N-Acetyl-L-glutamate 5-phosphate. ATP + N-Acetyl-L-glutamate <=> ADP + N-Acetyl-L-glutamate 5-phosphate (R02649, EC 2.7.2.8). Catalysed by acetylglutamate kinase: argB (Ser39006_001990), Ser39006_009310.
Step 3: N-Acetyl-L-glutamate 5-phosphate => N-Acetyl-L-glutamate 5-semialdehyde. N-Acetyl-L-glutamate 5-semialdehyde + Orthophosphate + NADP+ <=> N-Acetyl-L-glutamate 5-phosphate + NADPH + H+ (R03443, EC 1.2.1.38). Catalysed by N-acetyl-gamma-glutamyl-phosphate reductase: Ser39006_001985.
Step 4: N-Acetyl-L-glutamate 5-semialdehyde => N-Acetylornithine. N-Acetylornithine + 2-Oxoglutarate <=> N-Acetyl-L-glutamate 5-semialdehyde + L-Glutamate (R02283, EC 2.6.1.11). Catalysed by acetylornithine/N-succinyldiaminopimelate aminotransferase: Ser39006_004465.
Step 5: N-Acetylornithine => L-Ornithine. N-Acetylornithine + H2O <=> Acetate + L-Ornithine (R00669, EC 3.5.1.16). Catalysed by acetylornithine deacetylase: Ser39006_009310, Ser39006_001980, Ser39006_008105.

Arginine biosynthesis, ornithine => arginine (module M00844, complete in this genome):
Step 1: Carbamoyl phosphate + L-Ornithine => L-Citrulline. Carbamoyl phosphate + L-Ornithine <=> Orthophosphate + L-Citrulline (R01398, EC 2.1.3.3). Catalysed by ornithine carbamoyltransferase: argF (Ser39006_005190), argF (Ser39006_016995).
Step 2: L-Citrulline + L-Aspartate => N-(L-Arginino)succinate. ATP + L-Citrulline + L-Aspartate <=> AMP + Diphosphate + N-(L-Arginino)succinate (R01954, EC 6.3.4.5). Catalysed by argininosuccinate synthase: Ser39006_001315, Ser39006_019295.
Step 3: N-(L-Arginino)succinate => L-Arginine + Fumarate. N-(L-Arginino)succinate <=> Fumarate + L-Arginine (R01086, EC 4.3.2.1). Catalysed by argininosuccinate lyase: Ser39006_001995, argH (Ser39006_004485).

Ornithine-ammonia cycle (module M00978, partly present):
Step 1: Ammonia => L-Glutamine. ATP + L-Glutamate + Ammonia <=> ADP + Orthophosphate + L-Glutamine (R00253, EC 6.3.1.2). Catalysed by glutamine synthetase: glnA (Ser39006_002175).
Step 2: L-Glutamine => Carbamoyl phosphate. 2 ATP + L-Glutamine + HCO3- + H2O <=> 2 ADP + Orthophosphate + L-Glutamate + Carbamoyl phosphate (R00575, EC 6.3.5.5). Catalysed by carbamoyl-phosphate synthase large subunit: carB (Ser39006_005915); carbamoyl-phosphate synthase small subunit: Ser39006_005910.
Step 3: Carbamoyl phosphate => L-Citrulline. Reaction R01398 (argF), as in step 1 of module M00844.
Step 4: L-Citrulline => N-(L-Arginino)succinate. Reaction R01954 (Ser39006_001315, Ser39006_019295), as in step 2 of module M00844.
Step 5: N-(L-Arginino)succinate => L-Arginine. Reaction R01086 (Ser39006_001995, argH), as in step 3 of module M00844.
Step 6: L-Arginine => CO2 + Ammonia. Reaction R13308. No gene is listed for this step.

Further reactions:
- N-Acetyl-L-citrulline => L-Citrulline. N-Acetyl-L-citrulline + H2O <=> Acetate + L-Citrulline (R09107, EC 3.5.1.16). Catalysed by acetylornithine deacetylase: Ser39006_009310, Ser39006_001980, Ser39006_008105.
- Ammonia <=> Carbamoyl phosphate. ATP + Ammonia + HCO3- <=> ADP + Carbamoyl phosphate + H2O (R00150, EC 2.7.2.2). Catalysed by carbamate kinase: arcC (Ser39006_017000).
- L-Arginine <=> L-Citrulline. L-Arginine + H2O <=> L-Citrulline + Ammonia (R00552, EC 3.5.3.6). Catalysed by arginine deiminase: arcA (Ser39006_017005).
- L-Glutamine => Ammonia. L-Glutamine + H2O <=> L-Glutamate + Ammonia (R00256, EC 6.3.5.5). Catalysed by carbamoyl-phosphate synthase large subunit: carB; carbamoyl-phosphate synthase small subunit: Ser39006_005910.
- Urea <=> Urea-1-carboxylate. ATP + Urea + HCO3- <=> ADP + Orthophosphate + Urea-1-carboxylate (R00774, EC 6.3.4.6). Catalysed by urea/guanidine carboxylase: uca (Ser39006_001450).
- Urea-1-carboxylate => CO2. Urea-1-carboxylate + H2O <=> 2 CO2 + 2 Ammonia (R00005, EC 3.5.1.54). Catalysed by allophanate hydrolase: atzF (Ser39006_007510).
- 2-Oxoglutarate => L-Glutamate. L-Alanine + 2-Oxoglutarate <=> Pyruvate + L-Glutamate (R00258, EC 2.6.1.2). Catalysed by alanine-synthesizing transaminase: Ser39006_010440.
- 2-Oxoglutarate => L-Glutamate. L-Aspartate + 2-Oxoglutarate <=> Oxaloacetate + L-Glutamate (R00355, EC 2.6.1.1). Catalysed by aspartate aminotransferase: Ser39006_003450, Ser39006_015045; aspartate aminotransferase: Ser39006_011980.

Other genes on the map:
- Ser39006_009285: lysine biosynthesis protein LysW [K05826]

Compounds on the reference map, across all species:
CO2; Ammonia; L-Glutamate; 2-Oxoglutarate; L-Aspartate; L-Arginine; L-Glutamine; L-Ornithine; Urea; Fumarate; Carbamoyl phosphate; L-Citrulline; N-Acetylornithine; N-Acetyl-L-glutamate; Urea-1-carboxylate; N-Acetyl-L-glutamate 5-semialdehyde; N-(L-Arginino)succinate; N-Acetyl-L-glutamate 5-phosphate; N-Acetyl-L-citrulline; LysW-L-glutamate; LysW-L-glutamyl 5-phosphate; LysW-L-glutamate 5-semialdehyde; LysW-L-ornithine

Modules complete in this genome:
- Ornithine biosynthesis, glutamate => ornithine (M00028)
- Arginine biosynthesis, ornithine => arginine (M00844)

Related pathways:
- Citrate cycle (TCA cycle); Pyrimidine metabolism; Alanine, aspartate and glutamate metabolism; Arginine and proline metabolism; D-Amino acid metabolism; Nitrogen metabolism
